A KEGG organism pathway
Organism: Ziziphus jujuba (Chinese jujube) (Eukaryotes > Plants > Eudicots > Buckthorn family)
Genes are placed on KEGG's reference pathway by orthology. The organism may not use every step.

[Reaction sequence 1]
(1) L-Glutamate => L-Glutamyl-tRNA(Glu). tRNA(Glu) + L-Glutamate + ATP <=> L-Glutamyl-tRNA(Glu) + Diphosphate + AMP (R05578, EC 6.1.1.17). Catalysed by glutamyl-tRNA synthetase: 107411689, 132805424.
(2) L-Glutamyl-tRNA(Glu) => (S)-4-Amino-5-oxopentanoate. L-Glutamyl-tRNA(Glu) + NADPH + H+ <=> (S)-4-Amino-5-oxopentanoate + tRNA(Glu) + NADP+ (R04109, EC 1.2.1.70). Catalysed by glutamyl-tRNA reductase: 107421394, 107426811.
(3) (S)-4-Amino-5-oxopentanoate => 5-Aminolevulinate. 5-Aminolevulinate <=> (S)-4-Amino-5-oxopentanoate (R02272, EC 5.4.3.8). Catalysed by glutamate-1-semialdehyde 2,1-aminomutase: 107403475.
(4) 5-Aminolevulinate => Porphobilinogen. 2 5-Aminolevulinate <=> Porphobilinogen + 2 H2O (R00036, EC 4.2.1.24). Catalysed by porphobilinogen synthase: 132803726.
(5) Porphobilinogen => Hydroxymethylbilane. 4 Porphobilinogen + H2O <=> Hydroxymethylbilane + 4 Ammonia (R00084, EC 2.5.1.61). Catalysed by hydroxymethylbilane synthase: 107405622.
(6) Hydroxymethylbilane => Uroporphyrinogen III. Hydroxymethylbilane <=> Uroporphyrinogen III + H2O (R03165, EC 4.2.1.75). Catalysed by uroporphyrinogen-III synthase: 107420915.
(7) Uroporphyrinogen III => Coproporphyrinogen III. Uroporphyrinogen III <=> Coproporphyrinogen III + 4 CO2 (R03197, EC 4.1.1.37). Catalysed by uroporphyrinogen decarboxylase: 107412933, 107413960.
(8) Coproporphyrinogen III => Protoporphyrinogen IX. Coproporphyrinogen III + Oxygen <=> Protoporphyrinogen IX + 2 CO2 + 2 H2O (R03220, EC 1.3.3.3). Catalysed by coproporphyrinogen III oxidase: 107416652.
(9) Protoporphyrinogen IX => Protoporphyrin. Protoporphyrinogen IX + 3 Oxygen <=> Protoporphyrin + 3 Hydrogen peroxide (R03222, EC 1.3.3.4). Catalysed by protoporphyrinogen/coproporphyrinogen III oxidase: 107404683, 107426168, 125418351.
(10) Protoporphyrin => Heme. Protoporphyrin + Fe2+ <=> Heme + 2 H+ (R00310, EC 4.98.1.1). Catalysed by protoporphyrin/coproporphyrin ferrochelatase: 107412374, 107420114.

[Reaction sequence 2 (genes listed for only part of it)]
(1) L-Glutamyl-tRNA(Glu) => (S)-4-Amino-5-oxopentanoate. Reaction R04109 (107421394, 107426811), as in step 2 of reaction sequence 1.
(2) (S)-4-Amino-5-oxopentanoate => 5-Aminolevulinate. Reaction R02272 (107403475), as in step 3 of reaction sequence 1.
(3) 5-Aminolevulinate => Porphobilinogen. Reaction R00036 (132803726), as in step 4 of reaction sequence 1.
(4) Porphobilinogen => Hydroxymethylbilane. Reaction R00084 (107405622), as in step 5 of reaction sequence 1.
(5) Hydroxymethylbilane => Uroporphyrinogen III. Reaction R03165 (107420915), as in step 6 of reaction sequence 1.
(6) Uroporphyrinogen III => Coproporphyrinogen III. Reaction R03197 (107412933, 107413960), as in step 7 of reaction sequence 1.
(7) Coproporphyrinogen III => Coproporphyrin III. Coproporphyrinogen III + 3 Oxygen <=> Coproporphyrin III + 3 Hydrogen peroxide (R04178, EC 1.3.3.15). Catalysed by protoporphyrinogen/coproporphyrinogen III oxidase: 107404683, 107426168, 125418351.
(8) Coproporphyrin III => Fe-coproporphyrin III. Fe-coproporphyrin III + 2 H+ <=> Coproporphyrin III + Fe2+ (R11329, EC 4.99.1.9). Catalysed by protoporphyrin/coproporphyrin ferrochelatase: 107412374, 107420114.
(9) Fe-coproporphyrin III => Heme. Reaction R11522. No gene is listed for this step.

[Reaction sequence 3 (genes listed for only part of it)]
(1) L-Glutamyl-tRNA(Glu) => (S)-4-Amino-5-oxopentanoate. Reaction R04109 (107421394, 107426811), as in step 2 of reaction sequence 1.
(2) (S)-4-Amino-5-oxopentanoate => 5-Aminolevulinate. Reaction R02272 (107403475), as in step 3 of reaction sequence 1.
(3) 5-Aminolevulinate => Porphobilinogen. Reaction R00036 (132803726), as in step 4 of reaction sequence 1.
(4) Porphobilinogen => Hydroxymethylbilane. Reaction R00084 (107405622), as in step 5 of reaction sequence 1.
(5) Hydroxymethylbilane => Uroporphyrinogen III. Reaction R03165 (107420915), as in step 6 of reaction sequence 1.
(6) Uroporphyrinogen III => Precorrin 2. 2 S-Adenosyl-L-methionine + Uroporphyrinogen III <=> 2 S-Adenosyl-L-homocysteine + Precorrin 2 (R03194, EC 2.1.1.107). Catalysed by uroporphyrin-III C-methyltransferase: 107430870.
(7) Precorrin 2 => Sirohydrochlorin. Reaction R03947. No gene is listed for this step.
(8) Sirohydrochlorin => Siroheme. Siroheme + 2 H+ <=> Fe2+ + Sirohydrochlorin (R02864, EC 4.99.1.4). Catalysed by sirohydrochlorin ferrochelatase: 107415490.

[Further reactions]
Uroporphyrinogen I => Coproporphyrinogen I. Uroporphyrinogen I <=> Coproporphyrinogen I + 4 CO2 (R04972, EC 4.1.1.37). Catalysed by uroporphyrinogen decarboxylase: 107412933, 107413960.
Protoporphyrin => Magnesium protoporphyrin. ATP + Protoporphyrin + Magnesium cation + H2O <=> ADP + Orthophosphate + Magnesium protoporphyrin + 2 H+ (R03877, EC 6.6.1.1). Catalysed by magnesium chelatase subunit H: 107431688; magnesium chelatase subunit D: 125419905; magnesium chelatase subunit I: 107411201.
Magnesium protoporphyrin => Magnesium protoporphyrin monomethyl ester. S-Adenosyl-L-methionine + Magnesium protoporphyrin <=> S-Adenosyl-L-homocysteine + Magnesium protoporphyrin monomethyl ester (R04237, EC 2.1.1.11). Catalysed by magnesium-protoporphyrin O-methyltransferase: 107407353.
Magnesium protoporphyrin monomethyl ester => 13(1)-Hydroxy-magnesium-protoporphyrin IX 13-monomethyl ester. Magnesium protoporphyrin monomethyl ester + NADPH + H+ + Oxygen <=> 13(1)-Hydroxy-magnesium-protoporphyrin IX 13-monomethyl ester + NADP+ + H2O (R06265, EC 1.14.13.81). Catalysed by magnesium-protoporphyrin IX monomethyl ester (oxidative) cyclase: 107423584.
13(1)-Hydroxy-magnesium-protoporphyrin IX 13-monomethyl ester => 13(1)-Oxo-magnesium-protoporphyrin IX 13-monomethyl ester. 13(1)-Hydroxy-magnesium-protoporphyrin IX 13-monomethyl ester + NADPH + H+ + Oxygen <=> 13(1)-Oxo-magnesium-protoporphyrin IX 13-monomethyl ester + NADP+ + 2 H2O (R06266, EC 1.14.13.81). Catalysed by magnesium-protoporphyrin IX monomethyl ester (oxidative) cyclase: 107423584.
13(1)-Oxo-magnesium-protoporphyrin IX 13-monomethyl ester => Divinylprotochlorophyllide. 13(1)-Oxo-magnesium-protoporphyrin IX 13-monomethyl ester + NADPH + H+ + Oxygen <=> Divinylprotochlorophyllide + NADP+ + 2 H2O (R06267, EC 1.14.13.81). Catalysed by magnesium-protoporphyrin IX monomethyl ester (oxidative) cyclase: 107423584.
Protochlorophyllide => Chlorophyllide. Chlorophyllide + NADP+ <=> Protochlorophyllide + NADPH + H+ (R03845, EC 1.3.1.33). Catalysed by protochlorophyllide reductase: 107417352, 107432449.
Chlorophyllide => Chlorophyll a. Chlorophyllide + Phytyl diphosphate <=> Chlorophyll a + Diphosphate (R06284, EC 2.5.1.62). Catalysed by chlorophyll/bacteriochlorophyll a synthase: 107430876.
Chlorophyll a => Chlorophyllide. Chlorophyll a + H2O <=> Chlorophyllide + Phytol (R05618, EC 3.1.1.14). Catalysed by chlorophyllase: 107423104, 107426389.
Chlorophyllide => 7(1)-Hydroxychlorophyllide a. Chlorophyllide + Oxygen + NADPH + H+ <=> 7(1)-Hydroxychlorophyllide a + H2O + NADP+ (R08203, EC 1.14.13.122). Catalysed by chlorophyllide a oxygenase: 132803831.
7(1)-Hydroxychlorophyllide a => Chlorophyllide b. 7(1)-Hydroxychlorophyllide a + Oxygen + NADPH + H+ <=> Chlorophyllide b + 2 H2O + NADP+ (R08204, EC 1.14.13.122). Catalysed by chlorophyllide a oxygenase: 132803831.
Chlorophyllide b => 7(1)-Hydroxychlorophyllide a. 7(1)-Hydroxychlorophyllide a + NAD+ <=> Chlorophyllide b + NADH + H+ (R08914, EC 1.1.1.294). Catalysed by chlorophyll(ide) b reductase: 107431821.
Chlorophyllide => Pheophorbide a. Chlorophyllide + 2 H+ <=> Pheophorbide a + Magnesium cation (R09033, EC 4.99.1.10). Catalysed by magnesium dechelatase: 107423441, 125419017.
Pheophorbide a => Red chlorophyll catabolite. Pheophorbide a + 2 Reduced ferredoxin + 2 H+ + Oxygen <=> Red chlorophyll catabolite + 2 Oxidized ferredoxin (R08921, EC 1.14.15.17). Catalysed by pheophorbide a oxygenase: 107410684.
Red chlorophyll catabolite => Primary fluorescent chlorophyll catabolite. Primary fluorescent chlorophyll catabolite + 2 Oxidized ferredoxin <=> Red chlorophyll catabolite + 2 Reduced ferredoxin + 2 H+ (R09032, EC 1.3.7.12). Catalysed by red chlorophyll catabolite reductase: 107424775.
Bacteriochlorophyllide b => Geranylgeranyl bacteriochlorophyllide b. Bacteriochlorophyllide b + Geranylgeranyl diphosphate <=> Geranylgeranyl bacteriochlorophyllide b + Diphosphate (R11517, EC 2.5.1.133). Catalysed by chlorophyll/bacteriochlorophyll a synthase: 107430876.
Geranylgeranyl bacteriochlorophyllide b => Bacteriochlorophyll b. Geranylgeranyl bacteriochlorophyllide b + 3 NADPH + 3 H+ <=> Bacteriochlorophyll b + 3 NADP+ (R11518, EC 1.3.1.111). Catalysed by geranylgeranyl diphosphate/geranylgeranyl-bacteriochlorophyllide a reductase: 107410339, 107419241.
Bacteriochlorophyllide a => Geranylgeranyl bacteriochlorophyllide a. Geranylgeranyl diphosphate + Bacteriochlorophyllide a <=> Geranylgeranyl bacteriochlorophyllide a + Diphosphate (R11514, EC 2.5.1.133). Catalysed by chlorophyll/bacteriochlorophyll a synthase: 107430876.
Geranylgeranyl bacteriochlorophyllide a => Bacteriochlorophyll a. Bacteriochlorophyll a + 3 NADP+ <=> Geranylgeranyl bacteriochlorophyllide a + 3 NADPH + 3 H+ (R11226, EC 1.3.1.111). Catalysed by geranylgeranyl diphosphate/geranylgeranyl-bacteriochlorophyllide a reductase: 107410339, 107419241.
Chlorophyllide b => 7(1)-Hydroxychlorophyllide a. 7(1)-Hydroxychlorophyllide a + NADP+ <=> Chlorophyllide b + NADPH + H+ (R08915, EC 1.1.1.294). Catalysed by chlorophyll(ide) b reductase: 107431821.
Chlorophyllide b => Chlorophyll b. Chlorophyllide b + Phytyl diphosphate <=> Chlorophyll b + Diphosphate (R09067, EC 2.5.1.62). Catalysed by chlorophyll/bacteriochlorophyll a synthase: 107430876.
Chlorophyll b => Chlorophyllide b. Chlorophyll b + H2O <=> Chlorophyllide b + Phytol (R09068, EC 3.1.1.14). Catalysed by chlorophyllase: 107423104, 107426389.
Chlorophyll b => 7(1)-Hydroxychlorophyll a. 7(1)-Hydroxychlorophyll a + NAD+ <=> Chlorophyll b + NADH + H+ (R09069, EC 1.1.1.294). Catalysed by chlorophyll(ide) b reductase: 107431821.
7(1)-Hydroxychlorophyll a => Chlorophyll a. 7(1)-Hydroxychlorophyll a + 2 Reduced ferredoxin + 2 H+ <=> Chlorophyll a + 2 Oxidized ferredoxin + H2O (R09071, EC 1.17.7.2). Catalysed by 7-hydroxymethyl chlorophyll a reductase: 107422620.
Chlorophyll a => Pheophytin a. Chlorophyll a + 2 H+ <=> Pheophytin a + Magnesium cation (R08584, EC 4.99.1.10). Catalysed by magnesium dechelatase: 107423441, 125419017.
Chlorophyll b => 7(1)-Hydroxychlorophyll a. 7(1)-Hydroxychlorophyll a + NADP+ <=> Chlorophyll b + NADPH + H+ (R09070, EC 1.1.1.294). Catalysed by chlorophyll(ide) b reductase: 107431821.
Divinylprotochlorophyllide => Divinyl chlorophyllide a. Divinyl chlorophyllide a + NADP+ <=> Divinylprotochlorophyllide + NADPH + H+ (R06286, EC 1.3.1.33). Catalysed by protochlorophyllide reductase: 107417352, 107432449.
Divinyl chlorophyllide a => Chlorophyllide. Divinyl chlorophyllide a + NADPH + H+ <=> Chlorophyllide + NADP+ (R06272, EC 1.3.1.75). Catalysed by divinyl chlorophyllide a 8-vinyl-reductase: 107410210.
Divinylprotochlorophyllide => Protochlorophyllide. Divinylprotochlorophyllide + NADPH + H+ <=> Protochlorophyllide + NADP+ (R06896, EC 1.3.1.75). Catalysed by divinyl chlorophyllide a 8-vinyl-reductase: 107410210.
Fe2+ => Fe3+. Oxygen + 4 Fe2+ + 4 H+ <=> 4 Fe3+ + 2 H2O (R00078, EC 1.16.3.1). Catalysed by ferritin heavy chain: 107411544, 107413912, 107431035, 107431051; frataxin: 107416895.
Biliverdin => (3Z)-Phytochromobilin. (3Z)-Phytochromobilin + 2 Oxidized ferredoxin <=> Biliverdin + 2 Reduced ferredoxin (R03678, EC 1.3.7.4). Catalysed by phytochromobilin:ferredoxin oxidoreductase: 107406401.
Heme => Heme O. Heme + H2O + trans,trans-Farnesyl diphosphate <=> Heme O + Diphosphate (R07411, EC 2.5.1.141). Catalysed by heme o synthase: 107419449.
Heme O => Heme A. Heme O + H2O + 2 Acceptor <=> Heme A + 2 Reduced acceptor (R07412, EC 1.17.99.9). Catalysed by heme a synthase: 107417200.
Heme => Biliverdin + Fe2+. Heme + 6 Reduced ferredoxin + 3 Oxygen + 6 H+ <=> Biliverdin + Fe2+ + CO + 6 Oxidized ferredoxin + 3 H2O (R11579, EC 1.14.15.20). Catalysed by heme oxygenase (biliverdin-producing, ferredoxin): 107434821.

[Other genes on the map]
[EC:6.6.1.1]

Name of this pathway: Porphyrin metabolism - Ziziphus jujuba (Chinese jujube)
KEGG pathway zju00860
Class: Metabolism > Metabolism of cofactors and vitamins

[Modules complete in this genome]
Heme biosynthesis, plants and bacteria, glutamate => heme (M00121)
